L-proline degradation into L-glutamate in Phaeoacremonium minimum UCRPA7

Class: Amino-acid degradation. Proteins placed by automatic annotation (unreviewed entries).

Sub-pathway: L-glutamate from L-proline
Step 2 of 2: L-glutamate gamma-semialdehyde dehydrogenase (EC 1.2.1.88). Genes: UCRPA7_2373 (R8BS27)
  L-glutamate 5-semialdehyde + NAD(+) + H2O = L-glutamate + NADH + 2 H(+) [RHEA:30235]
